L-cysteine biosynthesis in Vibrio toranzoniae

Class: Amino-acid biosynthesis. Proteins placed by automatic annotation (unreviewed entries).

Sub-pathway: L-cysteine from L-serine
Step 1 of 2: serine O-acetyltransferase (EC 2.3.1.30). Genes: cysE (APQ14_00660, A0A120DHH8)
  L-serine + acetyl-CoA = O-acetyl-L-serine + CoA [RHEA:24560]
Step 2 of 2: cysteine synthase (EC 2.5.1.47). Genes: APQ14_08895 (A0A109D8N5)
  O-acetyl-L-serine + hydrogen sulfide = L-cysteine + acetate [RHEA:14829]
